Organism: Mus musculus

Subunits:
G protein-activated inward rectifier potassium channel 1 (Kcnj3, UniProt P63250). This potassium channel is controlled by G proteins. Inward rectifier potassium channels are characterized by a greater tendency to allow potassium to flow into the cell rather than out of it. Their voltage dependence is regulated by the concentration of extracellular potassium; as external potassium is raised, the voltage range of the channel opening shifts to more positive voltages. The inward rectification is mainly due to the blockage of outward current by internal magnesium. This receptor plays a crucial role in regulating the heartbeat.
G protein-activated inward rectifier potassium channel 4 (Kcnj5, UniProt Q3TPX9). This potassium channel is controlled by G proteins. Inward rectifier potassium channels are characterized by a greater tendency to allow potassium to flow into the cell rather than out of it. Their voltage dependence is regulated by the concentration of extracellular potassium; as external potassium is raised, the voltage range of the channel opening shifts to more positive voltages. The inward rectification is mainly due to the blockage of outward current by internal magnesium. Can be blocked by external barium.

Transport:
Potassium: Cardiomyocyte, Cytosol => Extracellular Space; transporter in Cardiomyocyte, Cell Membrane

Enzyme or complex: Acetylcholine-activated potassium channel (IKACh)